# Cell wall organisation > hemicellulose > heteromannan > biosynthesis > mannan synthase activities

Organism: Zea mays
Source: MapMan bin assignment (MapMan store resource 537)

Cell wall organisation > hemicellulose > heteromannan > biosynthesis > mannan synthase activities > mannan synthase (CSLA) (9):
LOC103629938, LOC100501994, LOC100192112, LOC103638767, LOC100501463, LOC100216582, LOC100193757, LOC103633466, LOC103643584

Cell wall organisation > hemicellulose > heteromannan > biosynthesis > mannan synthase activities > mannan synthase (CSLD) (7):
LOC100216739 LOC100383550 LOC100501754 LOC103637736 LOC103638409 LOC103641257 LOC103643347

Identifier: 21.2.3.1.1
Parent bin: Cell wall organisation > hemicellulose > heteromannan > biosynthesis
Child terms with annotated genes: Cell wall organisation > hemicellulose > heteromannan > biosynthesis > mannan synthase activities > mannan synthase (CSLA) (9); Cell wall organisation > hemicellulose > heteromannan > biosynthesis > mannan synthase activities > mannan synthase (CSLD) (7)
